pinocembrin C-glucosylation

Organism: Carica papaya
Source: PapayaCyc enzyme list, placed on PMN pathways by enzyme name (computationally predicted pathway/genome database)

Reaction steps:
1. (2S)-pinocembrin + a reduced [NADPH-hemoprotein reductase] + dioxygen => 2,5,7-trihydroxyflavanone + an oxidized [NADPH-hemoprotein reductase] + H2O (EC 1.14.14.162; RXN-14083)
   no enzyme is linked to this step in the database
2. 2,5,7-trihydroxyflavanone + H+ <=> 1-phenyl-3-(2,4,6-trihydroxyphenyl)propane-1,3-dione (RXN-14084; spontaneous)
3. UDP-α-D-glucose + 1-phenyl-3-(2,4,6-trihydroxyphenyl)propane-1,3-dione => 1-phenyl-3-(3-C-glucosyl-2,4,6-trihydroxyphenyl)propane-1,3-dione + UDP + H+ (EC 2.4.1.360; RXN-14085)
   enzyme: 1-phenyl-3-(2,4,6-trihydroxyphenyl)propane-1,3-dione 3-C-glucosyltransferase, encoded by EVM.TU.SUPERCONTIG_3.380
4. 1-phenyl-3-(3-C-glucosyl-2,4,6-trihydroxyphenyl)propane-1,3-dione => 8-C-glucosyl chrysin + H2O (EC 4.2.1.M14; RXN-14087)
   no enzyme is linked to this step in the database
5. 1-phenyl-3-(3-C-glucosyl-2,4,6-trihydroxyphenyl)propane-1,3-dione => H+ + 6-C-glucosyl chrysin + H2O (EC 4.2.1.M14; RXN-14088)
   no enzyme is linked to this step in the database
   follows step 3

Genes (1): EVM.TU.SUPERCONTIG_3.380

Identifier: PWY-7189
Synonyms: C-glucosylchrysin biosynthesis
Pathway class: Flavone Biosynthesis
Linked pathways: (2S)-pinocembrin -> pinobanksin biosynthesis
Expected taxonomic range: Viridiplantae
Expected taxonomic range: Viridiplantae
References: PMID 17404902, 1824129, 16651765, 12026171, 11172671, 20647377, 19411659, 16494903

Summary (from the reference record of this pathway):
C-glycosides are widespread in the plant kingdom and have been shown to occur in at least 20 families of angiosperms. Moreover, they have also been found in insects and microbes [PMID 17404902] and are attributed to a broad range of biological activities. They act as antioxidants [PMID 1824129], show antimicrobial activity [PMID 16651765], facilitate mycorrhizal symbioses [PMID 12026171], screen and protect from UV and are valuable agents in preventing lipoprotein oxidation and cancer development [PMID 11172671] in humans. C-glycosideflavonoids represent the largest group of C-glycosides in plants and are especially dominant in cereals such as maize, wheat and rice [PMID 17404902]. The special attachment of the aglycone directly to the C1 of the pyranose ring of a sugar confers high structural stability to the C-glycosides which even withstand acidic treatment. The pathway has been shown to proceed via 2-hydroxyflavanone precursors. This first committed reaction of the pathway is catalyzed by a flavanone 2-hydroxylase which hydoxylates the corresponding flavanones [PMID 20647377]. The C-glycosyltransferase only acts on the open form of the 2-hydroxyflavanones, i.e. dibenzoylmethane tautomers which are subsequently glycosylated in either the 6C or 8C position of the A ring [PMID 19411659]. In vitro experiments showed that upon acidic treatment the 2-hydroxyflavanone glucosides were dehydrated to the corresponding flavones forming a mixture of 6C and 8C-glycosylflavones. However, in planta experiments demonstrated the existence of a C-glycosylflavanone dehydratase which preferentially catalyzed the formation of 6C-glycosylflavones [PMID 19411659]. C-glycosylflavones extracted from rice revealed a pattern of β-D-glucose attached to 6C and β-D-arabinopyranose attached to 8C of the A-ring whereas in wheat the pattern was β-D-glucose in 6C and β-D-xylopyranose in the 8C position [PMID 16494903]. To date the characterized C-glycosyltransferases only act on UDP-α-D-glucose in vitro [PMID 19411659] and the question whether or not one or more C-glycosyltransferases are involved in the pathway remains to be shown. Besides 8C-hexosyl chrysin and 6C-hexosyl chrysin various other C-glycosylflavones in cereals are produced from either (2S)-naringenin (see C-glycosylflavone biosynthesis I) or eriodictyol (see C-glycosylflavone biosynthesis II).
